MapMan bin: RNA biosynthesis > RNA polymerase II-dependent transcription > transcription elongation > ELONGATOR transcription elongation complex > associated regulatory component DRL1
Species: Helianthus annuus
Database: MapMan bin assignment (PLAZA 5.0)
Identifier: 15.3.5.2.7
Parent bin: RNA biosynthesis > RNA polymerase II-dependent transcription > transcription elongation > ELONGATOR transcription elongation complex

Genes assigned to this bin (2):
- HanXRQChr12g0375331
- HanXRQChr13g0417131
